# Galactose metabolism - Kitasatospora albolonga
KEGG pathway kab00052
Organism: Kitasatospora albolonga (Prokaryotes > Bacteria > Actinomycetota > Kitasatospora)
Derived from the reference map by orthology, which does not show that the pathway is active here.
Class: Metabolism > Carbohydrate metabolism

Galactose degradation, Leloir pathway, galactose => alpha-D-glucose-1P (module M00632, complete in this genome):
(1) D-Galactose <=> alpha-D-Galactose (R10619, EC 5.1.3.3). Catalysed by aldose 1-epimerase: B7C62_15530.
(2) alpha-D-Galactose => alpha-D-Galactose 1-phosphate. ATP + alpha-D-Galactose <=> ADP + alpha-D-Galactose 1-phosphate (R01092, EC 2.7.1.6). Catalysed by galactokinase: B7C62_12690.
(3) alpha-D-Galactose 1-phosphate + UDP-glucose <=> UDP-alpha-D-galactose + D-Glucose 1-phosphate. UDP-glucose + alpha-D-Galactose 1-phosphate <=> D-Glucose 1-phosphate + UDP-alpha-D-galactose (R00955, EC 2.7.7.12). Catalysed by UDPglucose--hexose-1-phosphate uridylyltransferase: B7C62_12700.
(4) UDP-alpha-D-galactose <=> UDP-glucose. UDP-glucose <=> UDP-alpha-D-galactose (R00291, EC 5.1.3.2). Catalysed by UDP-glucose 4-epimerase: B7C62_12695, B7C62_14210, B7C62_32650.

Further reactions:
* D-Tagatose 6-phosphate <=> D-Tagatose 1,6-bisphosphate. D-Tagatose 6-phosphate + ATP <=> D-Tagatose 1,6-bisphosphate + ADP (R03236, EC 2.7.1.11). Catalysed by ATP-dependent phosphofructokinase / diphosphate-dependent phosphofructokinase: B7C62_02785, B7C62_26075.
* alpha-D-Glucose <=> alpha-D-Glucose 6-phosphate. ATP + alpha-D-Glucose <=> ADP + alpha-D-Glucose 6-phosphate (R01786, EC 2.7.1.2). Catalysed by glucokinase: B7C62_01800, B7C62_07420, B7C62_19610, B7C62_30765.
* Galactan => D-Galactose. Galactan + H2O <=> D-Galactose + Galactan (R01105, EC 3.2.1.23). Catalysed by beta-galactosidase: B7C62_06785.
* Sucrose => D-Glucose + D-Fructose. Sucrose + H2O <=> D-Fructose + D-Glucose (R00801, EC 3.2.1.20). Catalysed by alpha-glucosidase: B7C62_00340, B7C62_03410, B7C62_07875.
* D-Glucose 1-phosphate <=> UDP-glucose. UTP + D-Glucose 1-phosphate <=> Diphosphate + UDP-glucose (R00289, EC 2.7.7.9). Catalysed by UTP--glucose-1-phosphate uridylyltransferase: B7C62_13160.
* D-Glucose 1-phosphate <=> alpha-D-Glucose 6-phosphate (R00959, EC 5.4.2.2). Catalysed by phosphoglucomutase: B7C62_00880.

Modules complete in this genome:
* Galactose degradation, Leloir pathway, galactose => alpha-D-glucose-1P (M00632)
* UDP-Gal biosynthesis, Gal => UDP-Gal (M00554)
